7,8-dihydroneopterin triphosphate biosynthesis in Paenibacillus solani

Class: Cofactor biosynthesis. Proteins placed by automatic annotation (unreviewed entries).

Sub-pathway: 7,8-dihydroneopterin triphosphate from GTP
Step 1 of 1: GTP cyclohydrolase I (EC 3.5.4.16). Genes: folE (AM231_23930, A0A0M1N476)
  GTP + H2O = 7,8-dihydroneopterin 3'-triphosphate + formate + H(+) [RHEA:17473]
